# Nicotinate and nicotinamide metabolism - Mycoplasmopsis caviae
KEGG pathway mcav00760
Organism: Mycoplasmopsis caviae (Prokaryotes > Bacteria > Mycoplasmatota > Mycoplasmopsis)
The steps and any description are KEGG's general ones. This genome's genes are matched to them by orthology.
Only part of this genome's gene assignments is listed here.
Class: Metabolism > Metabolism of cofactors and vitamins

Reactions
* Nicotinate D-ribonucleotide <=> Nicotinate. Nicotinate D-ribonucleotide + Diphosphate + ADP + Orthophosphate <=> Nicotinate + 5-Phospho-alpha-D-ribose 1-diphosphate + ATP + H2O + H+ (R01724, EC 6.3.4.21). Catalysed by nicotinate phosphoribosyltransferase: NPA07_02995.
